Butanoate metabolism in Lactobacillus similis DSM 23365 JCM 2765
Subsystem of EMBL GEMs Lactobacillus similis DSM 23365 JCM 2765, a genome-scale metabolic model of Lactobacillus similis DSM 23365 JCM 2765. It holds 6 reactions and 3 genes.
The model file names no subsystems; reactions are grouped by the subsystem or pathway that their identifiers have in BiGG, VMH, KEGG or MetaCyc, so a group may be only a fragment of its pathway.

1. R R  butanediol dehydrogenase (BTDD_RR), EC 1.1.1.4
   NAD+ + R R 2 3 Butanediol ⇌ H+ + NADH + R Acetoin  (cytosol)
   Genes: WP_054732768.1

2. Acetoin dehydrogenase (ACTD), EC 1.1.1.303
   NAD+ + R Acetoin → H+ + NADH + Diacetyl  (cytosol)
   Genes: WP_054737226.1

3. Acetoin dehydrogenase (ACTDa)
   NADP+ + R Acetoin → H+ + NADPH + Diacetyl  (cytosol)
   Genes: WP_054737226.1

4. Butyrate kinase (BUTKr), EC 2.7.2.7
   ATP + Butyrate (n-C4:0) → ADP + Butanoyl phosphate  (cytosol)

5. Phosphate butyryltransferase (PBUTT), EC 2.3.1.19
   Butanoyl-CoA + Phosphate ⇌ CoA + Butanoyl phosphate  (cytosol)
   Genes: WP_054737195.1

6. HCO3 equilibration reaction (HCO3E), EC 4.2.1.1
   CO2 + H2O ⇌ H+ + Bicarbonate  (cytosol)
   Genes: none (spontaneous)